Glycerophospholipid metabolism - Epargyreus clarus
KEGG pathway eclr00564
Organism: Epargyreus clarus (Eukaryotes > Animals > Insects > Lepidoptera)
Derived from the reference map by orthology, which does not show that the pathway is active here.
Only part of this genome's gene assignments is listed here.
Class: Metabolism > Lipid metabolism

Phosphatidylcholine (PC) biosynthesis, choline => PC (module M00090, complete in this genome):
1. Choline => Choline phosphate. ATP + Choline <=> ADP + Choline phosphate (R01021, EC 2.7.1.32). Catalysed by choline/ethanolamine kinase: 140756928.
2. Choline phosphate => CDP-choline. CTP + Choline phosphate <=> Diphosphate + CDP-choline (R01890, EC 2.7.7.15). Catalysed by choline-phosphate cytidylyltransferase: 140747269.
3. CDP-choline => Phosphatidylcholine. CDP-choline + 1,2-Diacyl-sn-glycerol <=> CMP + Phosphatidylcholine (R01321, EC 2.7.8.2). Catalysed by choline/ethanolamine phosphotransferase: bbc (140751969).

Phosphatidylethanolamine (PE) biosynthesis, ethanolamine => PE (module M00092, complete in this genome):
1. Ethanolamine => Ethanolamine phosphate. ATP + Ethanolamine <=> ADP + Ethanolamine phosphate (R01468, EC 2.7.1.82). Catalysed by ethanolamine kinase: eas (140751613); choline/ethanolamine kinase: 140756928.
2. Ethanolamine phosphate => CDP-ethanolamine. CTP + Ethanolamine phosphate <=> Diphosphate + CDP-ethanolamine (R02038, EC 2.7.7.14). Catalysed by ethanolamine-phosphate cytidylyltransferase: Pect (140755941).
3. CDP-ethanolamine => Phosphatidylethanolamine. CDP-ethanolamine + 1,2-Diacyl-sn-glycerol <=> CMP + Phosphatidylethanolamine (R02057, EC 2.7.8.1). Catalysed by choline/ethanolamine phosphotransferase: bbc.

Further reactions:
- Phosphatidylserine => Phosphatidylethanolamine. Phosphatidylserine <=> Phosphatidylethanolamine + CO2 (R02055, EC 4.1.1.65). Catalysed by phosphatidylserine decarboxylase: Pisd (140755574).
- Choline => Acetylcholine. Acetyl-CoA + Choline <=> CoA + Acetylcholine (R01023, EC 2.3.1.6). Catalysed by choline O-acetyltransferase: ChAT (140757869).
- Phosphatidylcholine => Phosphatidate. Phosphatidylcholine + H2O <=> Phosphatidate + Choline (R01310, EC 3.1.4.4). Catalysed by phospholipase D1/2: Pld (140751538); phospholipase D3/4: 140745003.
- Phosphatidate => 1,2-Diacyl-sn-glycerol. Phosphatidate + H2O <=> 1,2-Diacyl-sn-glycerol + Orthophosphate (R02239, EC 3.1.3.4). Catalysed by phospholipid phosphatase: 140752146, 140752393; phosphatidate phosphatase LPIN: Lpin (140753973); diacylglycerol diphosphate phosphatase / phosphatidate phosphatase: 140752761.
- Phosphatidylcholine => 1-Acyl-sn-glycero-3-phosphocholine. Phosphatidylcholine + H2O <=> 1-Acyl-sn-glycero-3-phosphocholine + Fatty acid (R01315, EC 3.1.1.4). Catalysed by phospholipase B1, membrane-associated: 140750235; calcium-independent phospholipase A2: iPLA2-VIA (140756127).
- 1-Acyl-sn-glycero-3-phosphocholine => Phosphatidylcholine. Acyl-CoA + 1-Acyl-sn-glycero-3-phosphocholine <=> CoA + Phosphatidylcholine (R01318, EC 2.3.1.23). Catalysed by lysophosphatidylcholine acyltransferase / lyso-PAF acetyltransferase: LPCAT (140755819); lysophospholipid acyltransferase 5: nes (140743635).
- 1-Acyl-sn-glycero-3-phosphocholine => sn-Glycero-3-phosphocholine. 1-Acyl-sn-glycero-3-phosphocholine + H2O <=> sn-Glycero-3-phosphocholine + Fatty acid (R02746, EC 3.1.1.5). Catalysed by lysophospholipase III: 140748287; phospholipase B1, membrane-associated: 140750235; lysophospholipid hydrolase: sws (140746983).
- sn-Glycero-3-phosphocholine => sn-Glycerol 3-phosphate + Choline. sn-Glycero-3-phosphocholine + H2O <=> Choline + sn-Glycerol 3-phosphate (R01030, EC 3.1.4.2). Catalysed by glycerophosphocholine phosphodiesterase GPCPD1: 140747727.
- sn-Glycerol 3-phosphate <=> Glycerone phosphate. sn-Glycerol 3-phosphate + NAD+ <=> Glycerone phosphate + NADH + H+ (R00842, EC 1.1.1.8). Catalysed by glycerol-3-phosphate dehydrogenase (NAD+): Gpdh1 (140750496).
- Glycerone phosphate => Acylglycerone phosphate. Acyl-CoA + Glycerone phosphate <=> CoA + Acylglycerone phosphate (R01013, EC 2.3.1.42). Catalysed by glyceronephosphate O-acyltransferase: Dhap-at (140742882).
- 1-Acyl-sn-glycerol 3-phosphate => Phosphatidate. Phosphatidate + CoA <=> 1-Acyl-sn-glycerol 3-phosphate + Acyl-CoA (R02241, EC 2.3.1.51). Catalysed by lysocardiolipin and lysophospholipid acyltransferase: 140744959; lysophosphatidic acid acyltransferase / lysophosphatidylinositol acyltransferase: 140750871.
- sn-Glycerol 3-phosphate <=> Glycerone phosphate. sn-Glycerol 3-phosphate + FAD <=> Glycerone phosphate + FADH2 (R00848, EC 1.1.5.3). Catalysed by glycerol-3-phosphate dehydrogenase: Gpo1 (140748217).
- sn-Glycerol 3-phosphate => 1-Acyl-sn-glycerol 3-phosphate. sn-Glycerol 3-phosphate + Acyl-CoA <=> 1-Acyl-sn-glycerol 3-phosphate + CoA (R00851, EC 2.3.1.15). Catalysed by glycerol-3-phosphate O-acyltransferase 1/2: mino (140746160).
- Phosphatidylcholine => Phosphatidylserine. Phosphatidylcholine + L-Serine <=> Phosphatidylserine + Choline (R07377). Catalysed by phosphatidylserine synthase 1: l(3)77CDf (140747785).
- 2-Acyl-sn-glycero-3-phosphocholine => sn-Glycero-3-phosphocholine. 2-Acyl-sn-glycero-3-phosphocholine + H2O <=> sn-Glycero-3-phosphocholine + Fatty acid (R02747, EC 3.1.1.5). Catalysed by lysophospholipase II: Apt1 (140755924); phospholipase B1, membrane-associated: 140750235; lysophospholipid hydrolase: sws.
- Phosphatidylethanolamine => Phosphatidate. Phosphatidylethanolamine + H2O <=> Ethanolamine + Phosphatidate (R02051, EC 3.1.4.4). Catalysed by phospholipase D1/2: Pld; phospholipase D3/4: 140745003.
- Phosphatidylethanolamine => Ethanolamine phosphate + 1,2-Diacyl-sn-glycerol. Phosphatidylethanolamine + H2O <=> 1,2-Diacyl-sn-glycerol + Ethanolamine phosphate (R02052, EC 3.1.4.62). Catalysed by sphingomyelin synthase / ceramide phosphoethanolamine synthase / phosphatidylethanolamine phospholipase C: 140751468; ceramide phosphoethanolamine synthase / phosphatidylethanolamine phospholipase C: 140750911.
- Ethanolamine phosphate => Acetaldehyde. Ethanolamine phosphate + H2O <=> Acetaldehyde + Ammonia + Orthophosphate (R00748, EC 4.2.3.2). Catalysed by ethanolamine-phosphate phospho-lyase: 140750081.
- Phosphatidylethanolamine => 1-Acyl-sn-glycero-3-phosphoethanolamine. Phosphatidylethanolamine + H2O <=> 1-Acyl-sn-glycero-3-phosphoethanolamine + Fatty acid (R02053, EC 3.1.1.4). Catalysed by phospholipase B1, membrane-associated: 140750235; calcium-independent phospholipase A2: iPLA2-VIA.
- 1-Acyl-sn-glycero-3-phosphoethanolamine => sn-Glycero-3-phosphoethanolamine. 1-Acyl-sn-glycero-3-phosphoethanolamine + H2O <=> Fatty acid + sn-Glycero-3-phosphoethanolamine (R03416, EC 3.1.1.5). Catalysed by phospholipase B1, membrane-associated: 140750235; lysophospholipid hydrolase: sws.
- sn-Glycero-3-phosphoethanolamine => Ethanolamine + sn-Glycerol 3-phosphate. sn-Glycero-3-phosphoethanolamine + H2O <=> Ethanolamine + sn-Glycerol 3-phosphate (R01470, EC 3.1.4.2). Catalysed by glycerophosphocholine phosphodiesterase GPCPD1: 140747727.
- 1-Acyl-sn-glycero-3-phosphoethanolamine => Phosphatidylethanolamine. Phosphatidylethanolamine + CoA <=> 1-Acyl-sn-glycero-3-phosphoethanolamine + Acyl-CoA (R04480, EC 2.3.1.23). Catalysed by lysophospholipid acyltransferase 5: nes.
- 2-Acyl-sn-glycero-3-phosphoethanolamine => sn-Glycero-3-phosphoethanolamine. 2-Acyl-sn-glycero-3-phosphoethanolamine + H2O <=> Fatty acid + sn-Glycero-3-phosphoethanolamine (R03417, EC 3.1.1.5). Catalysed by lysophospholipase II: Apt1; phospholipase B1, membrane-associated: 140750235; lysophospholipid hydrolase: sws.
- CDP-diacylglycerol => Phosphatidylglycerophosphate. CDP-diacylglycerol + sn-Glycerol 3-phosphate <=> CMP + Phosphatidylglycerophosphate (R01801, EC 2.7.8.5). Catalysed by CDP-diacylglycerol---glycerol-3-phosphate 3-phosphatidyltransferase: PGS1 (140744258).
- CDP-diacylglycerol + Phosphatidylglycerol => Cardiolipin. Phosphatidylglycerol + CDP-diacylglycerol <=> Cardiolipin + CMP (R02030, EC 2.7.8.41). Catalysed by cardiolipin synthase (CMP-forming): CLS (140742846).
- Monolysocardiolipin => Cardiolipin. Acyl-CoA + Monolysocardiolipin <=> CoA + Cardiolipin (R09037, EC 2.3.1.-). Catalysed by lysocardiolipin and lysophospholipid acyltransferase: 140744959.
- CDP-diacylglycerol => 1-Phosphatidyl-D-myo-inositol. CDP-diacylglycerol + myo-Inositol <=> CMP + 1-Phosphatidyl-D-myo-inositol (R01802, EC 2.7.8.11). Catalysed by CDP-diacylglycerol--inositol 3-phosphatidyltransferase: Pis (140746338).
- 1-Acylglycerophosphoinositol => 1-Phosphatidyl-D-myo-inositol. Acyl-CoA + 1-Acylglycerophosphoinositol <=> CoA + 1-Phosphatidyl-D-myo-inositol (R09034, EC 2.3.1.-). Catalysed by lysocardiolipin and lysophospholipid acyltransferase: 140744959; lysophospholipid acyltransferase 7: frj (140744392), 140757457; lysophosphatidic acid acyltransferase / lysophosphatidylinositol acyltransferase: 140750871.
- 1-Acyl-sn-glycero-3-phosphoserine => Phosphatidylserine. Acyl-CoA + 1-Acyl-sn-glycero-3-phosphoserine <=> CoA + Phosphatidylserine (R09035, EC 2.3.1.-). Catalysed by lysophospholipid acyltransferase 5: nes.
- 1-Acyl-sn-glycero-3-phosphoglycerol => Phosphatidylglycerol. Acyl-CoA + 1-Acyl-sn-glycero-3-phosphoglycerol <=> CoA + Phosphatidylglycerol (R09036, EC 2.3.1.-). Catalysed by lysophosphatidylcholine acyltransferase / lyso-PAF acetyltransferase: LPCAT; lysocardiolipin and lysophospholipid acyltransferase: 140744959.

Modules complete in this genome:
- Phosphatidylcholine (PC) biosynthesis, choline => PC (M00090)
- Phosphatidylethanolamine (PE) biosynthesis, ethanolamine => PE (M00092)
